Pathway: Glycerolipid metabolism - Chromobacterium paludis
KEGG pathway chrm00561
Organism: Chromobacterium paludis (Prokaryotes > Bacteria > Betaproteobacteria > Chromobacterium)
Projected from a reference pathway through KEGG orthologs, so not all of it need apply to this organism.
Class: Metabolism > Lipid metabolism

## Acylglycerol degradation (module M00098, partly present)
(1) Triacylglycerol => 1,2-Diacyl-sn-glycerol. Triacylglycerol + H2O <=> 1,2-Diacyl-sn-glycerol + Fatty acid (R02250, EC 3.1.1.3). Catalysed by triacylglycerol lipase: FYK34_05470.
(2) 1,2-Diacyl-sn-glycerol => 1-Acylglycerol. 1,2-Diacyl-sn-glycerol + H2O <=> 1-Acylglycerol + Fatty acid (R02687, EC 3.1.1.3). Catalysed by triacylglycerol lipase: FYK34_05470.
(3) 1-Acylglycerol => Glycerol. Reaction R01351. No gene is listed for this step.

## Further reactions
* 1-Acyl-sn-glycerol 3-phosphate => Phosphatidate. Phosphatidate + CoA <=> 1-Acyl-sn-glycerol 3-phosphate + Acyl-CoA (R02241, EC 2.3.1.51). Catalysed by 1-acyl-sn-glycerol-3-phosphate acyltransferase: FYK34_19925, FYK34_03480.
* Glycerol => sn-Glycerol 3-phosphate. ATP + Glycerol <=> ADP + sn-Glycerol 3-phosphate (R00847, EC 2.7.1.30). Catalysed by glycerol kinase: glpK (FYK34_17185).
* Acyl phosphate + sn-Glycerol 3-phosphate => 1-Acyl-sn-glycerol 3-phosphate. Acyl phosphate + sn-Glycerol 3-phosphate <=> 1-Acyl-sn-glycerol 3-phosphate + Orthophosphate (R12241, EC 2.3.1.275). Catalysed by acyl phosphate:glycerol-3-phosphate acyltransferase: plsY (FYK34_12910).
* 1,2-Diacyl-sn-glycerol => Phosphatidate. ATP + 1,2-Diacyl-sn-glycerol <=> ADP + Phosphatidate (R02240, EC 2.7.1.107). Catalysed by diacylglycerol kinase (ATP): FYK34_18895.
* 1,2-Diacyl-sn-glycerol => 1,2-Diacyl-3-alpha-D-glucosyl-sn-glycerol. UDP-glucose + 1,2-Diacyl-sn-glycerol <=> UDP + 1,2-Diacyl-3-alpha-D-glucosyl-sn-glycerol (R10850, EC 2.4.1.337). Catalysed by 1,2-diacylglycerol 3-alpha-glucosyltransferase/glucuronosyltransferase: FYK34_14660.
* D-Glycerate => 2-Phospho-D-glycerate. D-Glycerate + ATP <=> 2-Phospho-D-glycerate + ADP (R08572, EC 2.7.1.165). Catalysed by glycerate 2-kinase: FYK34_12760.
* Acyl-[acyl-carrier protein] => Acyl phosphate. Acyl-[acyl-carrier protein] + Orthophosphate <=> Acyl phosphate + Acyl-carrier protein (R12240, EC 2.3.1.274). Catalysed by phosphate acyltransferase: plsX (FYK34_11510).
